AGORA2 Dermacoccus nishinomiyaensis DSM 20448: Urea cycle
Organism: Dermacoccus nishinomiyaensis DSM 20448
7 reactions and 6 genes.

reaction | equation | compartment | EC | gene rule | PMID
ACGS: N-acetylglutamate synthase | Acetyl-CoA + L-glutamate => N-acetyl-L-glutamate(2-) + Coenzyme A + proton | cytosol | 2.3.1.1 | g.244937.CDS.2481 | -
ACODAr: Acetylornithine deacetylase, reversible | N(2)-acetyl-L-ornithine + Water <=> Acetate + Ornithine | cytosol | 3.5.1.14, 3.5.1.16 | g.244937.CDS.655 | -
OCBT: ornithine carbamoyltransferase | Carbamoyl phosphate + Ornithine <=> L-citrulline + proton + hydrogenphosphate | cytosol | 2.1.3.3 | g.244937.CDS.1104 | -
ORNDC: Ornithine Decarboxylase | proton + Ornithine => Carbon dioxide + Putrescine | cytosol | 4.1.1.17 | g.244937.CDS.601 | -
SPMS: Spermidine Synthase | S-Adenosylmethioninamine + Putrescine => 5-Methylthioadenosine + proton + Spermidine | cytosol | 2.5.1.16 | g.244937.CDS.2314 | -
AGPR: N-acetyl-g-glutamyl-phosphate reductase | 2-acetamido-5-oxopentanoate + Nicotinamide adenine dinucleotide phosphate + hydrogenphosphate <=> N-acetyl-L-gamma-glutamyl phosphate(3-) + proton + Nicotinamide adenine dinucleotide phosphate - reduced | cytosol | 1.2.1.38 | g.244937.CDS.1670 | -
G5SADs: L-Glutamate 5-Semialdehyde Dehydratase (Spontaneous) | L-Glutamate 5-semialdehyde => 1-Pyrroline-5-carboxylate + Water + proton | cytosol | - | - | -